A KEGG organism pathway
Organism: Bradysia coprophila (Eukaryotes > Animals > Insects > Diptera)
Genes are placed on KEGG's reference pathway by orthology. The organism may not use every step.

[Genes]
  Dhfr (119084901): dihydrofolate reductase [K00287; EC 1.5.1.3]
  pug (119068448): C-1-tetrahydrofolate synthase, cytoplasmic isoform X1 [K00288; EC 1.5.1.5, 3.5.4.9, 6.3.4.3]
  119068452: C-1-tetrahydrofolate synthase, cytoplasmic-like [K00288; EC 1.5.1.5, 3.5.4.9, 6.3.4.3]
  Ts (119081352): thymidylate synthase [K00560; EC 2.1.1.45]
  Fpgs1 (119074279): folylpolyglutamate synthase, mitochondrial [K01930; EC 6.3.2.17]
  Mthfs (119073625): 5-formyltetrahydrofolate cyclo-ligase isoform X1 [K01934; EC 6.3.3.2]
  MRP (119066719): multidrug resistance-associated protein 1 isoform X1 [K05665; EC 7.6.2.3]
  119075186: multidrug resistance-associated protein 1-like isoform X1 [K05665; EC 7.6.2.3]
  119076661: multidrug resistance-associated protein 1-like isoform X1 [K05665; EC 7.6.2.3]
  119079594: multidrug resistance-associated protein 1-like [K05665; EC 7.6.2.3]
  119079595: multidrug resistance-associated protein 1-like [K05665; EC 7.6.2.3]
  119083128: multidrug resistance-associated protein 1-like isoform X1 [K05665; EC 7.6.2.3]
  119084802: multidrug resistance-associated protein 1-like isoform X1 [K05665; EC 7.6.2.3]
  Cftr (119077764): multidrug resistance-associated protein 4 [K05673]
  119077828: multidrug resistance-associated protein 4-like [K05673]
  E23 (119071165): ABC transporter G family member 14 [K05681]
  119081070: MFS transporter, PCFT/HCP family, solute carrier family 46 (folate transporter), member 1 [K14613]

The pathway described above: Folate transport and metabolism - Bradysia coprophila
KEGG pathway bcoo04981
Class: Organismal Systems > Digestive system
